A KEGG organism pathway
Organism: Tenuifilum thalassicum (Prokaryotes > Bacteria > Bacteroidota > Tenuifilum)
Genes are placed on KEGG's reference pathway by orthology. The organism may not use every step.

Reactions
* D-Glucose 1-phosphate => dTDP-glucose. dTTP + D-Glucose 1-phosphate <=> Diphosphate + dTDP-glucose (R02328, EC 2.7.7.24). Catalysed by glucose-1-phosphate thymidylyltransferase: rfbA (FHG85_07945).
* dTDP-glucose => dTDP-4-oxo-6-deoxy-D-glucose. dTDP-glucose <=> dTDP-4-oxo-6-deoxy-D-glucose + H2O (R06513, EC 4.2.1.46). Catalysed by dTDP-glucose 4,6-dehydratase: rfbB (FHG85_00615).

Compounds on the reference map, across all species
D-Glucose 1-phosphate; dTDP-glucose; dTDP-4-amino-4,6-dideoxy-D-glucose; Acarbose; dTDP-4-oxo-6-deoxy-D-glucose; Validamycin A; 2-epi-5-epi-Valiolone; 2-epi-5-epi-Valiolone 7-phosphate; 5-epi-Valiolone 7-phosphate; 5-epi-Valiolone; 2-Keto-5-epi-valiolone; Valienone; Valienone 7-phosphate; Salbostatin; Cetoniacytone A; Validoxylamine A; alpha-D-Sedoheptulopyranose 7-phosphate; Acarbose 7IV-phosphate; 5-epi-Valiolol 7-phosphate; 1-epi-Valienol 7-phosphate; 1,7-Diphospho-1-epi-valienol; NDP-1-epi-valienol 7-phosphate; dTDP-acarviose-7-phosphate; 1-epi-Valienol 1-phosphate; NDP-1-epi-valienol; Salbostatin 6'-phosphate; Validamine 7-phosphate; Validone 7-phosphate; Validoxylamine A 7'-phosphate; 2-Amino-5-epi-valiolone; 2-Aminovalienone; Cetoniacytone B; Validamycin B; Valienol 1-phosphate; GDP-valienol; Valienol 7-phosphate

Name of this pathway: Acarbose and validamycin biosynthesis - Tenuifilum thalassicum
KEGG pathway ttz00525
Class: Metabolism > Biosynthesis of other secondary metabolites

Related pathways
* Pentose phosphate pathway; Amino sugar and nucleotide sugar metabolism
